Meiosis - yeast in Lachancea thermotolerans
Subsystem of ecModel_batch_improved (Yeast-Species-GEMs, ec_Lachancea_thermotolerans_GEM), a genome-scale metabolic model of Lachancea thermotolerans. It holds 5 reactions and 8 genes.

- ATP → 3',5'-cyclic AMP + diphosphate in the cytoplasm. adenylate cyclase (EC 4.6.1.1), encoded by C5DCI4_LACTC.
- D-fructose [extracellular] + H+ [extracellular] → D-fructose [cytoplasm] + H+ [cytoplasm]. D-fructose transport, encoded by C5DDE9_LACTC or C5DC63_LACTC or C5DHA8_LACTC.
- D-galactose [extracellular] + H+ [extracellular] → D-galactose [cytoplasm] + H+ [cytoplasm]. D-galactose transport, encoded by C5DDE9_LACTC or C5DCN4_LACTC or C5DC63_LACTC or C5DHA8_LACTC.
- D-mannose [extracellular] + H+ [extracellular] → D-mannose [cytoplasm] + H+ [cytoplasm]. D-mannose transport, encoded by C5DDE9_LACTC or C5DC63_LACTC or C5DHA8_LACTC.
- D-glucose [extracellular] → D-glucose [cytoplasm]. glucose transport, encoded by C5DJB8_LACTC or C5DDE9_LACTC or C5DCN4_LACTC or C5E2I6_LACTC or C5DC63_LACTC or C5DHA8_LACTC or C5DJ16_LACTC.

Genes: C5DCI4_LACTC, C5DDE9_LACTC, C5DC63_LACTC, C5DHA8_LACTC, C5DCN4_LACTC, C5DJB8_LACTC, C5E2I6_LACTC, C5DJ16_LACTC